Polypeptide chain elongation in Flavivirga eckloniae

Class: Protein biosynthesis. Proteins placed by automatic annotation (unreviewed entries).

Other members. Genes: efp (C1H87_00570, A0A2K9PJQ9)
